Organism: Lachancea mirantina. Proteins placed by automatic annotation (unreviewed entries).

Sub-pathway: glycerone phosphate from glycerol (oxidative route)
Step 2 of 2: glycerone kinase (EC 2.7.1.29); triokinase (EC 2.7.1.28). Genes: LAMI_0E16314G (A0A1G4JSZ2), LAMI_0H01112G (A0A1G4KDQ9)
  dihydroxyacetone + ATP = dihydroxyacetone phosphate + ADP + H(+) [RHEA:15773]
  D-glyceraldehyde + ATP = D-glyceraldehyde 3-phosphate + ADP + H(+) [RHEA:13941]

Pathway: glycerol fermentation (polyol metabolism) in Lachancea mirantina.
